Gluconeogenesis in Mesobacillus foraminis

Class: Carbohydrate biosynthesis. Proteins placed by automatic annotation (unreviewed entries).

Member: glucose-6-phosphate isomerase (EC 5.3.1.9). Genes: pgi (EV146_11247, A0A4R2B4I8)
  alpha-D-glucose 6-phosphate = beta-D-fructose 6-phosphate [RHEA:11816]
Member: triose-phosphate isomerase (EC 5.3.1.1). Genes: tpiA (EV146_103349, A0A4R2BJM4)
  D-glyceraldehyde 3-phosphate = dihydroxyacetone phosphate [RHEA:18585]
Member: phosphoenolpyruvate carboxykinase (ATP) (EC 4.1.1.49). Genes: pckA (EV146_10746, A0A4R2BER4)
  oxaloacetate + ATP = phosphoenolpyruvate + ADP + CO2 [RHEA:18617]
Member: L-serine ammonia-lyase (EC 4.3.1.17). Genes: EV146_111188 (A0A4R2B6L6)
  L-serine = pyruvate + NH4(+) [RHEA:19169]
